A KEGG organism pathway
Organism: Psychroflexus sp. ALD_RP9 (Prokaryotes > Bacteria > Bacteroidota > Psychroflexus)
Genes are placed on KEGG's reference pathway by orthology. The organism may not use every step.
Only part of this genome's gene assignments is listed here.

Reactions:
* (S)-3-Hydroxyhexadecanoyl-CoA <=> 3-Oxopalmitoyl-CoA. (S)-3-Hydroxyhexadecanoyl-CoA + NAD+ <=> 3-Oxopalmitoyl-CoA + NADH + H+ (R04737, EC 1.1.1.35). Catalysed by 3-hydroxyacyl-CoA dehydrogenase: IMZ30_01375.
* 3-Oxopalmitoyl-CoA <=> Tetradecanoyl-CoA + Acetyl-CoA. Tetradecanoyl-CoA + Acetyl-CoA <=> CoA + 3-Oxopalmitoyl-CoA (R03991, EC 2.3.1.16). Catalysed by acetyl-CoA acyltransferase: IMZ30_01385.
* (S)-3-Hydroxytetradecanoyl-CoA <=> 3-Oxotetradecanoyl-CoA. (S)-3-Hydroxytetradecanoyl-CoA + NAD+ <=> 3-Oxotetradecanoyl-CoA + NADH (R04739, EC 1.1.1.35). Catalysed by 3-hydroxyacyl-CoA dehydrogenase: IMZ30_01375.
* 3-Oxotetradecanoyl-CoA <=> Lauroyl-CoA + Acetyl-CoA. Lauroyl-CoA + Acetyl-CoA <=> CoA + 3-Oxotetradecanoyl-CoA (R03858, EC 2.3.1.16). Catalysed by acetyl-CoA acyltransferase: IMZ30_01385.
* (S)-3-Hydroxydodecanoyl-CoA <=> 3-Oxododecanoyl-CoA. (S)-3-Hydroxydodecanoyl-CoA + NAD+ <=> 3-Oxododecanoyl-CoA + NADH + H+ (R04741, EC 1.1.1.35). Catalysed by 3-hydroxyacyl-CoA dehydrogenase: IMZ30_01375.
* 3-Oxododecanoyl-CoA <=> Decanoyl-CoA + Acetyl-CoA. Decanoyl-CoA + Acetyl-CoA <=> CoA + 3-Oxododecanoyl-CoA (R04742, EC 2.3.1.16). Catalysed by acetyl-CoA acyltransferase: IMZ30_01385.
* (S)-Hydroxydecanoyl-CoA <=> 3-Oxodecanoyl-CoA. (S)-Hydroxydecanoyl-CoA + NAD+ <=> 3-Oxodecanoyl-CoA + NADH + H+ (R04743, EC 1.1.1.35). Catalysed by 3-hydroxyacyl-CoA dehydrogenase: IMZ30_01375.
* 3-Oxodecanoyl-CoA <=> Octanoyl-CoA + Acetyl-CoA. Octanoyl-CoA + Acetyl-CoA <=> CoA + 3-Oxodecanoyl-CoA (R03778, EC 2.3.1.16). Catalysed by acetyl-CoA acyltransferase: IMZ30_01385.
* (S)-3-Hydroxyoctanoyl-CoA <=> 3-Oxooctanoyl-CoA. (S)-3-Hydroxyoctanoyl-CoA + NAD+ <=> 3-Oxooctanoyl-CoA + NADH + H+ (R04745, EC 1.1.1.35). Catalysed by 3-hydroxyacyl-CoA dehydrogenase: IMZ30_01375.
* 3-Oxooctanoyl-CoA <=> Hexanoyl-CoA + Acetyl-CoA. Hexanoyl-CoA + Acetyl-CoA <=> CoA + 3-Oxooctanoyl-CoA (R04747, EC 2.3.1.16). Catalysed by acetyl-CoA acyltransferase: IMZ30_01385.
* (S)-Hydroxyhexanoyl-CoA <=> 3-Oxohexanoyl-CoA. (S)-Hydroxyhexanoyl-CoA + NAD+ <=> 3-Oxohexanoyl-CoA + NADH + H+ (R04748, EC 1.1.1.35). Catalysed by 3-hydroxyacyl-CoA dehydrogenase: IMZ30_01375.
* 3-Oxohexanoyl-CoA <=> Butanoyl-CoA + Acetyl-CoA. Acetyl-CoA + Butanoyl-CoA <=> CoA + 3-Oxohexanoyl-CoA (R01177, EC 2.3.1.16, 2.3.1.9). Catalysed by acetyl-CoA C-acetyltransferase: IMZ30_11845; acetyl-CoA acyltransferase: IMZ30_01385.
* (S)-3-Hydroxybutanoyl-CoA <=> Acetoacetyl-CoA. (S)-3-Hydroxybutanoyl-CoA + NAD+ <=> Acetoacetyl-CoA + NADH + H+ (R01975, EC 1.1.1.35). Catalysed by 3-hydroxyacyl-CoA dehydrogenase: IMZ30_01375.
* Acetoacetyl-CoA <=> Acetyl-CoA. 2 Acetyl-CoA <=> CoA + Acetoacetyl-CoA (R00238, EC 2.3.1.16, 2.3.1.9). Catalysed by acetyl-CoA C-acetyltransferase: IMZ30_11845; acetyl-CoA acyltransferase: IMZ30_01385.
* Hexadecanoic acid <=> Palmitoyl-CoA. ATP + Hexadecanoic acid + CoA <=> AMP + Palmitoyl-CoA + Diphosphate (R01280, EC 6.2.1.3). Catalysed by long-chain-fatty-acid---CoA ligase: IMZ30_10015.
* Glutaryl-CoA => Crotonoyl-CoA. Glutaryl-CoA + FAD <=> FADH2 + Crotonoyl-CoA + CO2 (R02487, EC 1.3.8.6). Catalysed by glutaryl-CoA dehydrogenase: IMZ30_03790.
* Aldehyde <=> Fatty acid. Aldehyde + NAD+ + H2O <=> Fatty acid + NADH + H+ (R00631, EC 1.2.1.3). Catalysed by aldehyde dehydrogenase (NAD+): IMZ30_00725.

This pathway is Fatty acid degradation - Psychroflexus sp. ALD_RP9.
KEGG pathway psyd00071
Class: Metabolism > Lipid metabolism

Modules complete in this genome:
* beta-Oxidation, acyl-CoA synthesis (M00086)
